Organism: Actinomycetospora succinea. Proteins placed by automatic annotation (unreviewed entries).

Member: maltokinase (EC 2.7.1.175). Genes: EV188_101544 (A0A4R6VRU9)
  D-maltose + ATP = alpha-maltose 1-phosphate + ADP + H(+) [RHEA:31915]
Other members. Genes: glgB (EV188_101543, A0A4R6VMV1)

Pathway: glycogen biosynthesis (glycan biosynthesis) in Actinomycetospora succinea.
